XMP biosynthesis via salvage pathway in Paracoccus sphaerophysae

Class: Purine metabolism. Proteins placed by automatic annotation (unreviewed entries).

Sub-pathway: XMP from xanthine
Step 1 of 1: xanthine phosphoribosyltransferase (EC 2.4.2.22); hypoxanthine phosphoribosyltransferase (EC 2.4.2.8). Genes: gpt (IC63_05380, A0A099FCK7)
  XMP + diphosphate = xanthine + 5-phospho-alpha-D-ribose 1-diphosphate [RHEA:10800]
  IMP + diphosphate = hypoxanthine + 5-phospho-alpha-D-ribose 1-diphosphate [RHEA:17973]
  GMP + diphosphate = guanine + 5-phospho-alpha-D-ribose 1-diphosphate [RHEA:25424]
